1-deoxy-D-xylulose 5-phosphate biosynthesis in Terribacillus halophilus

Class: Metabolic intermediate biosynthesis. Proteins placed by automatic annotation (unreviewed entries).

Sub-pathway: 1-deoxy-D-xylulose 5-phosphate from D-glyceraldehyde 3-phosphate and pyruvate
Step 1 of 1: 1-deoxy-D-xylulose-5-phosphate synthase (EC 2.2.1.7). Genes: dxs (SAMN05421663_11354, A0A1G6VMQ5)
  D-glyceraldehyde 3-phosphate + pyruvate + H(+) = 1-deoxy-D-xylulose 5-phosphate + CO2 [RHEA:12605]
